PHAs Metabolism in Rhodoblastus acidophilus DSM 137
Subsystem of EMBL GEMs Rhodoblastus acidophilus DSM 137, a genome-scale metabolic model of Rhodoblastus acidophilus DSM 137. It holds 14 reactions and 1 gene.
The model file names no subsystems; reactions are grouped by the subsystem or pathway that their identifiers have in BiGG, VMH, KEGG or MetaCyc, so a group may be only a fragment of its pathway.

1. DPHAPC100
   Coenzyme A + C10:0-Medium-chain length Polyhydroxyalkanoate. => (R)-Hydroxydecanoyl-CoA + Medium-chain length Polyhydroxyalkanoate growing.  (cytosol)

2. PHAPC100
   (R)-Hydroxydecanoyl-CoA + Medium-chain length Polyhydroxyalkanoate growing. => Coenzyme A + C10:0-Medium-chain length Polyhydroxyalkanoate.  (cytosol)
   Genes: WP_088520239.1

3. PHAPC120
   (R)-3-Hydroxydodecanoyl-CoA + Medium-chain length Polyhydroxyalkanoate growing. => Coenzyme A + C12:0-Medium-chain length Polyhydroxyalkanoate.  (cytosol)
   Genes: WP_088520239.1

4. DPHAPC120
   Coenzyme A + C12:0-Medium-chain length Polyhydroxyalkanoate. => (R)-3-Hydroxydodecanoyl-CoA + Medium-chain length Polyhydroxyalkanoate growing.  (cytosol)

5. PHAPC121
   (R)-Hydroxydodecanoyl-5-en-CoA + Medium-chain length Polyhydroxyalkanoate growing. => Coenzyme A + C12:1-Medium-chain length Polyhydroxyalkanoate.  (cytosol)
   Genes: WP_088520239.1

6. DPHAPC121
   Coenzyme A + C12:1-Medium-chain length Polyhydroxyalkanoate. => (R)-Hydroxydodecanoyl-5-en-CoA + Medium-chain length Polyhydroxyalkanoate growing.  (cytosol)

7. PHAPC140
   (R)-3-hydroxytetradecanoyl-coa + Medium-chain length Polyhydroxyalkanoate growing. => Coenzyme A + C14:0-Medium-chain length Polyhydroxyalkanoate.  (cytosol)
   Genes: WP_088520239.1

8. DPHAPC140
   Coenzyme A + C14:0-Medium-chain length Polyhydroxyalkanoate. => (R)-3-hydroxytetradecanoyl-coa + Medium-chain length Polyhydroxyalkanoate growing.  (cytosol)

9. PHAPC141
   (R)-3-hydroxy-cis-myristol-7-eoyl-CoA + Medium-chain length Polyhydroxyalkanoate growing. => Coenzyme A + C14:1-Medium-chain length Polyhydroxyalkanoate.  (cytosol)
   Genes: WP_088520239.1

10. DPHAPC141
   Coenzyme A + C14:1-Medium-chain length Polyhydroxyalkanoate. => (R)-3-hydroxy-cis-myristol-7-eoyl-CoA + Medium-chain length Polyhydroxyalkanoate growing.  (cytosol)

11. PHAPC60
   (R)-Hydroxyhexanoyl-CoA + Medium-chain length Polyhydroxyalkanoate growing. => Coenzyme A + C6:0-Medium-chain length Polyhydroxyalkanoate  (cytosol)
   Genes: WP_088520239.1

12. DPHAPC60
   Coenzyme A + C6:0-Medium-chain length Polyhydroxyalkanoate => (R)-Hydroxyhexanoyl-CoA + Medium-chain length Polyhydroxyalkanoate growing.  (cytosol)

13. PHAPC80
   (R)-Hydroxyoctanoyl-CoA + Medium-chain length Polyhydroxyalkanoate growing. => Coenzyme A + C8:0-Medium-chain length Polyhydroxyalkanoate.  (cytosol)
   Genes: WP_088520239.1

14. DPHAPC80
   Coenzyme A + C8:0-Medium-chain length Polyhydroxyalkanoate. => (R)-Hydroxyoctanoyl-CoA + Medium-chain length Polyhydroxyalkanoate growing.  (cytosol)